# Dorso-ventral axis formation - Euwallacea similis
KEGG pathway esim04320
Organism: Euwallacea similis (Eukaryotes > Animals > Insects > Coleoptera)
Projected from a reference pathway through KEGG orthologs, so not all of it need apply to this organism.
Class: Organismal Systems > Development and regeneration

[Interactions and regulation (reference wiring, genes placed by orthology)]
aos inhibits Egfr.
Egfr activates drk.
Sos binds drk.
Ras85D binds drk.
Ras85D activates Raf.
Raf phosphorylates Dsor1.
Dsor1 phosphorylates rl.
rl phosphorylates pnt.
rl inhibits aop.
pnt inhibits br.

[Genes]
Egfr (136415702): (RefSeq) epidermal growth factor receptor isoform X1 [K04361; EC 2.7.10.1]
drk (136408840): (RefSeq) growth factor receptor-bound protein 2 [K04364]
Sos (136415268): (RefSeq) protein son of sevenless isoform X1 [K03099]
Ras85D (136409161): (RefSeq) ras-like protein 1 [K07827]
Raf (136410277): (RefSeq) raf homolog serine/threonine-protein kinase Raf [K04365; EC 2.7.11.1]
Dsor1 (136410396): (RefSeq) dual specificity mitogen-activated protein kinase kinase dSOR1 [K04368; EC 2.7.12.2]
rl (136418694): (RefSeq) mitogen-activated protein kinase 1 [K04371; EC 2.7.11.24]
aop (136408531): (RefSeq) ets DNA-binding protein pokkuri [K03211]
pnt (136419909): (RefSeq) protein C-ets-1 isoform X1 [K02678]
br (136412972): (RefSeq) broad-complex core protein isoforms 1/2/3/4/5 isoform X1 [K02174]
aos (136409463): (RefSeq) protein giant-lens [K02104]
N (136417951): (RefSeq) neurogenic locus Notch protein [K02599]
egh (136408916): (RefSeq) beta-1,4-mannosyltransferase egh [K02359; EC 2.4.1.-]
brn (136410966): (RefSeq) beta-1,3-galactosyltransferase brn [K02175; EC 2.4.1.62, 2.4.1.-]
enc (136410957): (RefSeq) cAMP-regulated phosphoprotein 21 isoform X1 [K02360]
orb (136410298): (RefSeq) cytoplasmic polyadenylation element-binding protein 1 [K02602]
orb2 (136417300): (RefSeq) cytoplasmic polyadenylation element-binding protein 2 [K02602]
AGO3 (136410129): (RefSeq) piwi-like protein Ago3 [K02156]
136414660: piwi-like protein Siwi [K02156]
sqd (136410491): (RefSeq) RNA-binding protein squid isoform X1 [K03102]
136419361: RNA-binding protein squid-like [K03102]
bru1 (136418670): (RefSeq) CUGBP Elav-like family member 1 isoform X1 [K02177]
136412834: protein cappuccino-like isoform X1 [K02184]
spir (136409270): (RefSeq) protein spire isoform X1 [K02098]
